Arginine biosynthesis - Streptomyces alboflavus
KEGG pathway salf00220
Organism: Streptomyces alboflavus (Prokaryotes > Bacteria > Actinomycetota > Streptomyces)
Genes are placed on KEGG's reference pathway by orthology. The organism may not use every step.
Class: Metabolism > Amino acid metabolism

[Ornithine-ammonia cycle (module M00978, complete in this genome)]
1. Ammonia => L-Glutamine. ATP + L-Glutamate + Ammonia <=> ADP + Orthophosphate + L-Glutamine (R00253, EC 6.3.1.2). Catalysed by glutamine synthetase: glnA (SMD44_01666), glnA (SMD44_02407), glnA (SMD44_02434), glnA (SMD44_02455).
2. L-Glutamine => Carbamoyl phosphate. 2 ATP + L-Glutamine + HCO3- + H2O <=> 2 ADP + Orthophosphate + L-Glutamate + Carbamoyl phosphate (R00575, EC 6.3.5.5). Catalysed by carbamoyl-phosphate synthase large subunit: carB (SMD44_01518); carbamoyl-phosphate synthase small subunit: carA (SMD44_01519).
3. Carbamoyl phosphate => L-Citrulline. Carbamoyl phosphate + L-Ornithine <=> Orthophosphate + L-Citrulline (R01398, EC 2.1.3.3). Catalysed by ornithine carbamoyltransferase: SMD44_06586.
4. L-Citrulline => N-(L-Arginino)succinate. ATP + L-Citrulline + L-Aspartate <=> AMP + Diphosphate + N-(L-Arginino)succinate (R01954, EC 6.3.4.5). Catalysed by argininosuccinate synthase: SMD44_01621, SMD44_04402.
5. N-(L-Arginino)succinate => L-Arginine. N-(L-Arginino)succinate <=> Fumarate + L-Arginine (R01086, EC 4.3.2.1). Catalysed by argininosuccinate lyase: argH (SMD44_01620).
6. L-Arginine => CO2 + Ammonia. L-Arginine + 2 H2O <=> L-Ornithine + CO2 + 2 Ammonia (R13308, EC 3.5.3.27). Catalysed by arginine dihydrolase: SMD44_02498.

[Ornithine biosynthesis, glutamate => ornithine (module M00028, complete in this genome)]
1. L-Glutamate => N-Acetyl-L-glutamate. Acetyl-CoA + L-Glutamate <=> CoA + N-Acetyl-L-glutamate (R00259, EC 2.3.1.1). Catalysed by amino-acid N-acetyltransferase: argA (SMD44_04885); glutamate N-acetyltransferase / amino-acid N-acetyltransferase: argJ (SMD44_01629), argJ (SMD44_07446); N-acetylglutamate synthase: SMD44_05695.
2. N-Acetyl-L-glutamate => N-Acetyl-L-glutamate 5-phosphate. ATP + N-Acetyl-L-glutamate <=> ADP + N-Acetyl-L-glutamate 5-phosphate (R02649, EC 2.7.2.8). Catalysed by acetylglutamate kinase: argB (SMD44_01628), argB (SMD44_07447).
3. N-Acetyl-L-glutamate 5-phosphate => N-Acetyl-L-glutamate 5-semialdehyde. N-Acetyl-L-glutamate 5-semialdehyde + Orthophosphate + NADP+ <=> N-Acetyl-L-glutamate 5-phosphate + NADPH + H+ (R03443, EC 1.2.1.38). Catalysed by N-acetyl-gamma-glutamyl-phosphate reductase: argC (SMD44_01630).
4. N-Acetyl-L-glutamate 5-semialdehyde => N-Acetylornithine. N-Acetylornithine + 2-Oxoglutarate <=> N-Acetyl-L-glutamate 5-semialdehyde + L-Glutamate (R02283, EC 2.6.1.11). Catalysed by acetylornithine/N-succinyldiaminopimelate aminotransferase: SMD44_01627, SMD44_07448.
5. N-Acetylornithine <=> L-Ornithine. N-Acetylornithine + L-Glutamate <=> L-Ornithine + N-Acetyl-L-glutamate (R02282, EC 2.3.1.35). Catalysed by glutamate N-acetyltransferase / amino-acid N-acetyltransferase: argJ.

[Further reactions]
  L-Arginine => L-Ornithine + Urea. L-Arginine + H2O <=> L-Ornithine + Urea (R00551, EC 3.5.3.1). Catalysed by arginase: SMD44_07046.
  L-Glutamate <=> Ammonia. L-Glutamate + NAD+ + H2O <=> 2-Oxoglutarate + Ammonia + NADH + H+ (R00243, EC 1.4.1.2, 1.4.1.3). Catalysed by glutamate dehydrogenase (NAD(P)+): SMD44_07332; glutamate dehydrogenase: SMD44_03335.
  L-Glutamate <=> Ammonia. L-Glutamate + NADP+ + H2O <=> 2-Oxoglutarate + Ammonia + NADPH + H+ (R00248, EC 1.4.1.3). Catalysed by glutamate dehydrogenase (NAD(P)+): SMD44_07332.
  L-Arginine <=> L-Citrulline. L-Arginine + H2O <=> L-Citrulline + Ammonia (R00552, EC 3.5.3.6). Catalysed by arginine deiminase: SMD44_06585.
  L-Glutamine => Ammonia. L-Glutamine + H2O <=> L-Glutamate + Ammonia (R00256, EC 3.5.1.2, 6.3.5.5). Catalysed by glutaminase: glsA (SMD44_00425); carbamoyl-phosphate synthase large subunit: carB; carbamoyl-phosphate synthase small subunit: carA; phosphoribosylformylglycinamidine synthase subunit PurQ / glutaminase: purL (SMD44_04096).
  Urea => Ammonia + HCO3-. Urea + 2 H2O <=> HCO3- + 2 Ammonia (R13420, EC 3.5.1.5). Catalysed by urease subunit alpha: ureC (SMD44_01219), ureC (SMD44_06152); urease subunit beta: ureB (SMD44_01220); urease subunit gamma: ureA (SMD44_01221); urease subunit gamma/beta: ureAB (SMD44_06151).
  2-Oxoglutarate => L-Glutamate. L-Alanine + 2-Oxoglutarate <=> Pyruvate + L-Glutamate (R00258, EC 2.6.1.2). Catalysed by alanine-synthesizing transaminase: alaA (SMD44_05572), alaA (SMD44_06868).
  2-Oxoglutarate => L-Glutamate. L-Aspartate + 2-Oxoglutarate <=> Oxaloacetate + L-Glutamate (R00355, EC 2.6.1.1). Catalysed by aspartate aminotransferase: SMD44_05207, SMD44_06527.

[Modules complete in this genome]
  Ornithine biosynthesis, glutamate => ornithine (M00028)
  Arginine biosynthesis, ornithine => arginine (M00844)
  Ornithine-ammonia cycle (M00978)
